# Sulfur metabolism - Chitinophaga caseinilytica KACC 19118
KEGG pathway cnca00920
Organism: Chitinophaga caseinilytica KACC 19118
Projected from a reference pathway through KEGG orthologs, so not all of it need apply to this organism.
Only part of this genome's gene assignments is listed here.
Class: Metabolism > Energy metabolism

[Reactions]
- Sulfate <=> Adenylyl sulfate. ATP + Sulfate <=> Diphosphate + Adenylyl sulfate (R00529, EC 2.7.7.4). Catalysed by sulfate adenylyltransferase subunit 2: cysD (WJU22_11625).
